Protein homeostasis > ubiquitin-proteasome system > membrane-associated protein degradation > ER-associated protein degradation (ERAD) > HRD1 E3 ubiquitin ligase complex > E3 ubiquitin ligase component HRD1
Zoysia japonica ssp. nagirizaki, MapMan bin assignment (PLAZA 5.0)

Identifier: 19.2.4.2.1.1
Parent bin: Protein homeostasis > ubiquitin-proteasome system > membrane-associated protein degradation > ER-associated protein degradation (ERAD) > HRD1 E3 ubiquitin ligase complex

Genes assigned to this bin (1):
- Zjn_sc00161.1.g00200.1.am.mkhc
